RNA polymerase in Pseudobutyrivibrio xylanivorans MA3014

Genome GCF_008935055.1 (Clostridia); 8 of 16 orthologous groups present.

- RpoA, DNA-directed RNA polymerase, alpha subunit/40 kD subunit (COG0202): FXF36_RS07720 (WP_151623220.1, 319 aa)
- RpoB, DNA-directed RNA polymerase, beta subunit/140 kD subunit (COG0085): FXF36_RS08735 (WP_151623391.1, 1301 aa)
- RpoC, DNA-directed RNA polymerase, beta' subunit/160 kD subunit (COG0086): FXF36_RS08730 (WP_151623390.1, 1224 aa)
- RpoD, DNA-directed RNA polymerase, sigma subunit (sigma70/sigma32) (COG0568): FXF36_RS00790 (WP_151625597.1, 366 aa)
- RpoE, DNA-directed RNA polymerase specialized sigma subunit, sigma24 family (COG1595): FXF36_RS03835 (WP_151622555.1, 163 aa), FXF36_RS05355 (WP_151622813.1, 187 aa), FXF36_RS13955 (WP_151625107.1, 195 aa), FXF36_RS14405 (WP_151625277.1, 194 aa)
- RpoZ, DNA-directed RNA polymerase, subunit K/omega (COG1758): FXF36_RS12570 (WP_151624607.1, 80 aa)
- FliA, DNA-directed RNA polymerase specialized sigma subunit (COG1191): FXF36_RS00925 (WP_151622035.1, 224 aa), FXF36_RS11830 (WP_151624342.1, 255 aa)
- RPC10, DNA-directed RNA polymerase, subunit RPC12/RpoP, contains C4-type Zn-finger (COG1996): FXF36_RS09525 (WP_151623529.1, 89 aa)
Not found in this genome: RpoE (COG3343), RpoEps (COG5503), RpoF (COG1460), RpoN (COG1508), RPB5 (COG2012), RPB7 (COG1095), RPB9 (COG1594), RPB11 (COG1761)
